# Citrate cycle (TCA cycle) - Geomonas oryzisoli
KEGG pathway ger00020
Organism: Geomonas oryzisoli (Prokaryotes > Bacteria > Thermodesulfobacteriota > Geomonas)
Derived from the reference map by orthology, which does not show that the pathway is active here.
Class: Metabolism > Carbohydrate metabolism

The citrate cycle (TCA cycle, Krebs cycle) is an important aerobic pathway for the final steps of the oxidation of carbohydrates and fatty acids. The cycle starts with acetyl-CoA, the activated form of acetate, derived from glycolysis and pyruvate oxidation for carbohydrates and from beta oxidation of fatty acids. The two-carbon acetyl group in acetyl-CoA is transferred to the four-carbon compound of oxaloacetate to form the six-carbon compound of citrate. In a series of reactions two carbons in citrate are oxidized to CO2 and the reaction pathway supplies NADH for use in the oxidative phosphorylation and other metabolic processes. The pathway also supplies important precursor metabolites including 2-oxoglutarate. At the end of the cycle the remaining four-carbon part is transformed back to oxaloacetate. According to the genome sequence data, many organisms seem to lack genes for the full cycle, but contain genes for specific segments.

## Citrate cycle (TCA cycle, Krebs cycle) (module M00009, complete in this genome)
1) Acetyl-CoA + Oxaloacetate <=> Citrate. Citrate + CoA <=> Acetyl-CoA + H2O + Oxaloacetate (R00351, EC 2.3.3.1). Catalysed by citrate synthase: KP004_11895.
2) Citrate <=> Isocitrate. Citrate <=> cis-Aconitate + H2O (R01325, EC 4.2.1.3). Catalysed by aconitate hydratase 2 / 2-methylisocitrate dehydratase: acnB (KP004_13565); aconitate hydratase A / 2-methylisocitrate dehydratase: acnA (KP004_09785). Then: Isocitrate <=> cis-Aconitate + H2O (R01900, EC 4.2.1.3). Catalysed by aconitate hydratase 2 / 2-methylisocitrate dehydratase: acnB; aconitate hydratase A / 2-methylisocitrate dehydratase: acnA. Alternatively: Citrate <=> Isocitrate (R01324, EC 4.2.1.3). Catalysed by aconitate hydratase 2 / 2-methylisocitrate dehydratase: acnB; aconitate hydratase A / 2-methylisocitrate dehydratase: acnA.
3) Isocitrate => 2-Oxoglutarate. Isocitrate + NADP+ <=> Oxalosuccinate + NADPH + H+ (R01899, EC 1.1.1.42). Catalysed by isocitrate dehydrogenase: KP004_06235. Then: Oxalosuccinate <=> 2-Oxoglutarate + CO2 (R00268, EC 1.1.1.42). Catalysed by isocitrate dehydrogenase: KP004_06235. Alternatively: Isocitrate + NADP+ <=> 2-Oxoglutarate + CO2 + NADPH + H+ (R00267, EC 1.1.1.42). Catalysed by isocitrate dehydrogenase: KP004_06235.
4) 2-Oxoglutarate + Enzyme N6-(lipoyl)lysine => [Dihydrolipoyllysine-residue succinyltransferase] S-succinyldihydrolipoyllysine. 2-Oxoglutarate + Thiamin diphosphate <=> 3-Carboxy-1-hydroxypropyl-ThPP + CO2 (R00621, EC 1.2.4.2). Catalysed by 2-oxoglutarate dehydrogenase E1 component: KP004_02815. Then: 3-Carboxy-1-hydroxypropyl-ThPP + Enzyme N6-(lipoyl)lysine <=> [Dihydrolipoyllysine-residue succinyltransferase] S-succinyldihydrolipoyllysine + Thiamin diphosphate (R03316, EC 1.2.4.2). Catalysed by 2-oxoglutarate dehydrogenase E1 component: KP004_02815. Alternatively: 2-Oxoglutarate + Enzyme N6-(lipoyl)lysine <=> [Dihydrolipoyllysine-residue succinyltransferase] S-succinyldihydrolipoyllysine + CO2 (R01700, EC 1.2.4.2). Catalysed by 2-oxoglutarate dehydrogenase E1 component: KP004_02815.
5) [Dihydrolipoyllysine-residue succinyltransferase] S-succinyldihydrolipoyllysine <=> Succinyl-CoA + Enzyme N6-(dihydrolipoyl)lysine. Succinyl-CoA + Enzyme N6-(dihydrolipoyl)lysine <=> CoA + [Dihydrolipoyllysine-residue succinyltransferase] S-succinyldihydrolipoyllysine (R02570, EC 2.3.1.61). Catalysed by 2-oxoglutarate dehydrogenase E2 component (dihydrolipoamide succinyltransferase): odhB (KP004_02820).
6) Enzyme N6-(dihydrolipoyl)lysine <=> Enzyme N6-(lipoyl)lysine. Enzyme N6-(dihydrolipoyl)lysine + NAD+ <=> Enzyme N6-(lipoyl)lysine + NADH + H+ (R07618, EC 1.8.1.4). Catalysed by dihydrolipoyl dehydrogenase: lpdA (KP004_02825).
- Alternative to steps 4-5: 2-Oxoglutarate <=> Succinyl-CoA. 2 Reduced ferredoxin + Succinyl-CoA + CO2 + 2 H+ <=> 2 Oxidized ferredoxin + 2-Oxoglutarate + CoA (R01197, EC 1.2.7.11, 1.2.7.3). Catalysed by 2-oxoglutarate/2-oxoacid ferredoxin oxidoreductase subunit alpha: KP004_05160, KP004_06250; 2-oxoglutarate/2-oxoacid ferredoxin oxidoreductase subunit beta: KP004_05165, KP004_06255; 2-oxoglutarate ferredoxin oxidoreductase subunit delta: KP004_05155, KP004_06245; 2-oxoglutarate ferredoxin oxidoreductase subunit gamma: KP004_05170, KP004_06260.
7) Succinyl-CoA <=> Succinate. ATP + Succinate + CoA <=> ADP + Orthophosphate + Succinyl-CoA (R00405, EC 6.2.1.5). Catalysed by succinyl-CoA synthetase alpha subunit: sucD (KP004_04350), sucD (KP004_17795); succinyl-CoA synthetase beta subunit: sucC (KP004_04345), sucC (KP004_17790).
8) Succinate <=> Fumarate. Quinone + Succinate <=> Hydroquinone + Fumarate (R02164, EC 1.3.5.1). Catalysed by succinate dehydrogenase flavoprotein subunit: KP004_03860; succinate dehydrogenase iron-sulfur subunit: KP004_03865; succinate dehydrogenase cytochrome b subunit: KP004_03855.
9) Fumarate <=> (S)-Malate. (S)-Malate <=> Fumarate + H2O (R01082, EC 4.2.1.2). Catalysed by fumarate hydratase, class I: KP004_01875, KP004_15845.
10) (S)-Malate <=> Oxaloacetate. (S)-Malate + NAD+ <=> Oxaloacetate + NADH + H+ (R00342, EC 1.1.1.37). Catalysed by malate dehydrogenase: mdh (KP004_06240).

## Pyruvate oxidation, pyruvate => acetyl-CoA (module M00307, complete in this genome)
1) Pyruvate + Thiamin diphosphate => 2-(alpha-Hydroxyethyl)thiamine diphosphate. Pyruvate + Thiamin diphosphate <=> 2-(alpha-Hydroxyethyl)thiamine diphosphate + CO2 (R00014, EC 1.2.4.1). Catalysed by pyruvate dehydrogenase E1 component subunit alpha: pdhA (KP004_01500), pdhA (KP004_10245); pyruvate dehydrogenase E1 component subunit beta: KP004_01505, KP004_10225.
2) 2-(alpha-Hydroxyethyl)thiamine diphosphate + Enzyme N6-(lipoyl)lysine <=> [Dihydrolipoyllysine-residue acetyltransferase] S-acetyldihydrolipoyllysine + Thiamin diphosphate (R03270, EC 1.2.4.1). Catalysed by pyruvate dehydrogenase E1 component subunit alpha: pdhA; pyruvate dehydrogenase E1 component subunit beta: KP004_01505, KP004_10225.
3) [Dihydrolipoyllysine-residue acetyltransferase] S-acetyldihydrolipoyllysine <=> Acetyl-CoA + Enzyme N6-(dihydrolipoyl)lysine. Acetyl-CoA + Enzyme N6-(dihydrolipoyl)lysine <=> CoA + [Dihydrolipoyllysine-residue acetyltransferase] S-acetyldihydrolipoyllysine (R02569, EC 2.3.1.12). Catalysed by pyruvate dehydrogenase E2 component (dihydrolipoyllysine-residue acetyltransferase): KP004_01510, KP004_10220.
- Alternative to steps 1-3: Pyruvate => Acetyl-CoA. Pyruvate + CoA + NAD+ <=> Acetyl-CoA + CO2 + NADH + H+ (R00209, EC 1.2.1.104). Catalysed by pyruvate dehydrogenase E1 component subunit alpha: pdhA; pyruvate dehydrogenase E1 component subunit beta: KP004_01505, KP004_10225; dihydrolipoyl dehydrogenase: lpdA; pyruvate dehydrogenase E2 component (dihydrolipoyllysine-residue acetyltransferase): KP004_01510, KP004_10220. Alternatively: 2 Reduced ferredoxin + Acetyl-CoA + CO2 + 2 H+ <=> 2 Oxidized ferredoxin + Pyruvate + CoA (R01196, EC 1.2.7.1, 1.2.7.11). Catalysed by 2-oxoglutarate/2-oxoacid ferredoxin oxidoreductase subunit alpha: KP004_05160, KP004_06250; 2-oxoglutarate/2-oxoacid ferredoxin oxidoreductase subunit beta: KP004_05165, KP004_06255; pyruvate-ferredoxin/flavodoxin oxidoreductase: nifJ (KP004_04360), nifJ (KP004_19435), nifJ (KP004_20615). Alternatively: Pyruvate + CoA + Oxidized flavodoxin <=> Acetyl-CoA + CO2 + Reduced flavodoxin (R10866, EC 1.2.8.1). Catalysed by pyruvate-ferredoxin/flavodoxin oxidoreductase: nifJ.
4) Enzyme N6-(dihydrolipoyl)lysine <=> Enzyme N6-(lipoyl)lysine. Reaction R07618 (lpdA), as in step 6 of module M00009.

## Further reactions
- Oxaloacetate => Phosphoenolpyruvate. ATP + Oxaloacetate <=> ADP + Phosphoenolpyruvate + CO2 (R00341, EC 4.1.1.49). Catalysed by phosphoenolpyruvate carboxykinase (ATP): pckA (KP004_02950).
- Oxaloacetate => Phosphoenolpyruvate. GTP + Oxaloacetate <=> GDP + Phosphoenolpyruvate + CO2 (R00431, EC 4.1.1.32). Catalysed by phosphoenolpyruvate carboxykinase (GTP): KP004_02955.
- Oxaloacetate => Phosphoenolpyruvate. ITP + Oxaloacetate <=> IDP + Phosphoenolpyruvate + CO2 (R00726, EC 4.1.1.32). Catalysed by phosphoenolpyruvate carboxykinase (GTP): KP004_02955.
- Fumarate <=> Succinate. Succinate + 2 Ferricytochrome c <=> Fumarate + 2 Ferrocytochrome c (R13137, EC 1.3.2.4). Catalysed by fumarate reductase (cytochrome): KP004_01890, KP004_19445.
- Pyruvate => Oxaloacetate. ATP + Pyruvate + HCO3- <=> ADP + Orthophosphate + Oxaloacetate (R00344, EC 6.4.1.1). Catalysed by pyruvate carboxylase: KP004_17690.

## Compounds on the reference map, across all species
Pyruvate; Acetyl-CoA; 2-Oxoglutarate; Oxaloacetate; Succinate; Thiamin diphosphate; Phosphoenolpyruvate; Succinyl-CoA; Fumarate; (S)-Malate; Citrate; Isocitrate; cis-Aconitate; 2-(alpha-Hydroxyethyl)thiamine diphosphate; Oxalosuccinate; 3-Carboxy-1-hydroxypropyl-ThPP; Enzyme N6-(lipoyl)lysine; Enzyme N6-(dihydrolipoyl)lysine; [Dihydrolipoyllysine-residue succinyltransferase] S-succinyldihydrolipoyllysine; [Dihydrolipoyllysine-residue acetyltransferase] S-acetyldihydrolipoyllysine

## Modules complete in this genome
- Citrate cycle, first carbon oxidation, oxaloacetate => 2-oxoglutarate (M00010)
- Citrate cycle, second carbon oxidation, 2-oxoglutarate => oxaloacetate (M00011)
- Gluconeogenesis, oxaloacetate => fructose-6P (M00003)
- Citrate cycle (TCA cycle, Krebs cycle) (M00009)
- Pyruvate oxidation, pyruvate => acetyl-CoA (M00307)

## Related pathways
- Glycolysis / Gluconeogenesis; Ascorbate and aldarate metabolism; Fatty acid biosynthesis; Fatty acid degradation; Oxidative phosphorylation; Arginine biosynthesis; Alanine, aspartate and glutamate metabolism; Valine, leucine and isoleucine degradation; Tyrosine metabolism; D-Amino acid metabolism; Glyoxylate and dicarboxylate metabolism
